MapMan bin: Solute transport > carrier-mediated transport > DMT superfamily > NST-TPT group > nucleotide sugar transporter (GONST1/2/3/4)
Species: Allium sativum
Database: MapMan bin assignment (PLAZA 5.0)
Identifier: 24.2.1.1.4
Parent bin: Solute transport > carrier-mediated transport > DMT superfamily > NST-TPT group

Genes assigned to this bin (12):
Asa4G06197, Asa5G00384, Asa5G05648, Asa2G02985, Asa7G01595, Asa5G03033, Asa5G05649, Asa0G01756, Asa8G03998, Asa7G06419, Asa7G04606, Asa7G01761
